MapMan bin: Protein homeostasis > autophagy > phagophore expansion > membrane shuttling > ATG9-2-18 membrane-recruiting complex
Species: Physcomitrium patens
Database: MapMan bin assignment (MapMan store resource 542)
Identifier: 19.3.3.5.1
Parent bin: Protein homeostasis > autophagy > phagophore expansion > membrane shuttling
Child terms with annotated genes: Protein homeostasis > autophagy > phagophore expansion > membrane shuttling > ATG9-2-18 membrane-recruiting complex > component ATG9 (2); Protein homeostasis > autophagy > phagophore expansion > membrane shuttling > ATG9-2-18 membrane-recruiting complex > component ATG2 (1); Protein homeostasis > autophagy > phagophore expansion > membrane shuttling > ATG9-2-18 membrane-recruiting complex > component ATG18 (8)

Protein homeostasis > autophagy > phagophore expansion > membrane shuttling > ATG9-2-18 membrane-recruiting complex > component ATG9 (2):
pp3c10_9800v3.1 pp3c2_1820v3.1

Protein homeostasis > autophagy > phagophore expansion > membrane shuttling > ATG9-2-18 membrane-recruiting complex > component ATG2 (1):
- pp3c13_15610v3.1

Protein homeostasis > autophagy > phagophore expansion > membrane shuttling > ATG9-2-18 membrane-recruiting complex > component ATG18 (8):
- pp3c5_5710v3.1
- pp3c6_26220v3.1
- pp3c24_5800v3.1
- pp3c23_8190v3.1
- pp3c17_4970v3.1
- pp3c20_18810v3.1
- pp3c7_8510v3.1
- pp3c8_5760v3.1
